TRNA-queuosine biosynthesis in Vibrio eleionomae

Class: tRNA modification. Proteins placed by automatic annotation (unreviewed entries).

Member: preQ1 synthase (EC 1.7.1.13). Genes: queF (F9817_09970, A0A7X4LK99)
  7-aminomethyl-7-carbaguanine + 2 NADP(+) = 7-cyano-7-carbaguanine + 2 NADPH + 3 H(+) [RHEA:13409]
Member: tRNA-guanosine(34) preQ1 transglycosylase (EC 2.4.2.29). Genes: tgt (F9817_14055, A0A7X4LM52)
  7-aminomethyl-7-carbaguanine + guanosine(34) in tRNA = 7-aminomethyl-7-carbaguanosine(34) in tRNA + guanine [RHEA:24104]
Member: S-adenosylmethionine:tRNA ribosyltransferase-isomerase (EC 2.4.99.17). Genes: queA (F9817_14050, A0A7X4RVI7)
  7-aminomethyl-7-carbaguanosine(34) in tRNA + S-adenosyl-L-methionine = epoxyqueuosine(34) in tRNA + adenine + L-methionine + 2 H(+) [RHEA:32155]
Member: epoxyqueuosine reductase (EC 1.17.99.6). Genes: queH (F9817_10835, A0A7X4LLB6), queG (F9817_15885, A0A7X4RVK9)
  epoxyqueuosine(34) in tRNA + AH2 = queuosine(34) in tRNA + A + H2O [RHEA:32159]
